One subsystem of Gut microbiome atlas model msp_1856, a genome-scale metabolic model of unclassified Anaeroplasmataceae (metagenomic species pangenome msp_1856): 3 reactions.
The model file names no subsystems; reactions are grouped by the subsystem or pathway that their identifiers have in BiGG, VMH, KEGG or MetaCyc, so a group may be only a fragment of its pathway.

1. Pyruvate:carbon-dioxide ligase (ADP-forming), EC 6.4.1.1
   ATP + Pyruvate + H2CO3 ⇌ ADP + Phosphate + Oxaloacetate + H+  (cytosol)

2. Succinate:ubiquinone oxidoreductase, EC 1.3.5.1
   Succinate + Q ⇌ Fumarate + QH2  (cytosol)

3. 2-oxoglutarate:ferredoxin oxidoreductase (decarboxylating), EC 1.2.7.3
   CoA + 2-Oxoglutarate + 2 Oxidizedferredoxin → CO2 + 2 H+ + Succinyl-CoA + 2 Reducedferredoxin  (cytosol)

Subsystem: Citrate cycle (TCA cycle)